Organism: Candida maltosa Xu316. Proteins placed by automatic annotation (unreviewed entries).

Sub-pathway: L-serine from 3-phospho-D-glycerate
Step 1 of 3: phosphoglycerate dehydrogenase (EC 1.1.1.95); 2-oxoglutarate reductase (EC 1.1.1.399). Genes: G210_5667 (M3JBN7)
  (2R)-3-phosphoglycerate + NAD(+) = 3-phosphooxypyruvate + NADH + H(+) [RHEA:12641]
  (R)-2-hydroxyglutarate + NAD(+) = 2-oxoglutarate + NADH + H(+) [RHEA:49612]
Step 2 of 3: phosphoserine transaminase (EC 2.6.1.52). Genes: G210_1534 (M3JER0)
  O-phospho-L-serine + 2-oxoglutarate = 3-phosphooxypyruvate + L-glutamate [RHEA:14329]
  4-(phosphooxy)-L-threonine + 2-oxoglutarate = (R)-3-hydroxy-2-oxo-4-phosphooxybutanoate + L-glutamate [RHEA:16573]

Not placed at a step:
Other members. Genes: G210_0253 (M3IW40)

Pathway: L-serine biosynthesis (amino-acid biosynthesis) in Candida maltosa Xu316.
